Alginate biosynthesis in Paraburkholderia fungorum

Class: Glycan biosynthesis. Proteins placed by automatic annotation (unreviewed entries).

Other members. Genes: SAMN05443245_1443 (A0A1H1B0U9), SAMN05443245_1444 (A0A1H1B117), SAMN05443245_1445 (A0A1H1B136)
